Oxidative phosphorylation in Plenodomus tracheiphilus IPT5

Class: Energy metabolism. Proteins placed by automatic annotation (unreviewed entries).

Other members. Genes: T440DRAFT_433940 (A0A6A7AS64), T440DRAFT_453524 (A0A6A7B1M1), T440DRAFT_421622 (A0A6A7B9Q0), T440DRAFT_437382 (A0A6A7BMZ1)
